One subsystem of AGORA2 Ruminococcus gauvreauii DSM 19829, a genome-scale metabolic model of Ruminococcus gauvreauii DSM 19829, version 2.01: 17 reactions and 13 genes.

1. L-aspartate oxidase, EC 1.4.3.16
   L-aspartate + H2O + O2 => Hydrogen peroxide + Ammonium + Oxaloacetate  (cytosol)
   Genes: g.207264.CDS.3049

2. L-aspartate oxidase, EC 1.4.3.16
   L-aspartate + O2 => Hydrogen peroxide + H+ + Iminoaspartate  (cytosol)
   Genes: g.207264.CDS.3049

3. quinolinate synthase, EC 4.1.99.-
   Dihydroxyacetone phosphate + Iminoaspartate => 2 H2O + phosphate + quinolinate(2-)  (cytosol)
   Genes: g.207264.CDS.3207

4. Nicotinate-Nucleotide Diphosphorylase (Carboxylating), EC 2.4.2.19
   2 H+ + 5-Phospho-alpha-D-ribose 1-diphosphate + quinolinate(2-) => CO2 + Nicotinate D-ribonucleotide + Diphosphate  (cytosol)
   Genes: g.207264.CDS.3227

5. Nicotinate-Nucleotide Adenylyltransferase, EC 2.7.7.1, 2.7.7.18
   ATP + H+ + Nicotinate D-ribonucleotide => Deamino-NAD+ + Diphosphate  (cytosol)
   Genes: g.207264.CDS.615 or g.207264.CDS.615

6. NAD synthase (nh3), EC 6.3.1.5, 6.3.5.1
   ATP + Deamino-NAD+ + Ammonium => AMP + H+ + NAD+ + Diphosphate  (cytosol)
   Genes: g.207264.CDS.1945

7. NAD Synthase (Glutamine-Hydrolysing), EC 6.3.5.1
   ATP + Deamino-NAD+ + L-glutamine + H2O => AMP + L-glutamate + H+ + NAD+ + Diphosphate  (cytosol)
   Genes: g.207264.CDS.1945

8. Nicotinate-nucleotide dimethylbenzimidazole phosphoribosyltransferase, EC 2.4.2.21
   5,6-Dimethylbenzimidazole + Nicotinate D-ribonucleotide => N1-(5-Phospho-alpha-D-ribosyl)-5,6-dimethylbenzimidazole + H+ + Nicotinate  (cytosol)
   Genes: g.207264.CDS.2101

9. NAPRTase, EC 2.4.2.11
   H+ + Nicotinate + 5-Phospho-alpha-D-ribose 1-diphosphate => Nicotinate D-ribonucleotide + Diphosphate  (cytosol)
   Genes: g.207264.CDS.237

10. Nicotinate D-Ribonucleotide Phosphohydrolase, EC 3.1.3.-, 3.1.3.5
   H2O + Nicotinate D-ribonucleotide => Nicotinate D-ribonucleoside + phosphate  (cytosol)
   Genes: g.207264.CDS.531 or g.207264.CDS.1142

11. nucleotide phosphatase, EC 2.4.2.1
   H+ + Nicotinate + alpha-D-Ribose 1-phosphate <=> Nicotinate D-ribonucleoside + phosphate  (cytosol)
   Genes: g.207264.CDS.481

12. NAD Kinase, EC 2.7.1.23
   ATP + NAD+ => ADP + H+ + NADP+  (cytosol)
   Genes: g.207264.CDS.1888

13. NAD kinase (dTTP), EC 2.7.1.23
   dTTP + NAD+ => dTDP + H+ + NADP+  (cytosol)
   Genes: g.207264.CDS.1888

14. nicotinamide-nucleotide adenylyltransferase, EC 2.7.7.1, 2.7.7.18
   ATP + H+ + NMN => NAD+ + Diphosphate  (cytosol)
   Genes: g.207264.CDS.615

15. NMN phosphatase, EC 3.1.3.2
   ADP + H+ + NMN => ATP + N-Ribosylnicotinamide  (cytosol)
   Genes: g.207264.CDS.2699

16. Purine-Nucleoside Phosphorylase, EC 2.4.2.-, 2.4.2.1
   phosphate + N-Ribosylnicotinamide <=> H+ + Nicotinamide + alpha-D-Ribose 1-phosphate  (cytosol)
   Genes: g.207264.CDS.481

17. nicotinamidase, EC 3.5.1.19
   H2O + Nicotinamide => Nicotinate + Ammonium  (cytosol)
   Genes: g.207264.CDS.521

Genes: g.207264.CDS.3049, g.207264.CDS.1888, g.207264.CDS.1945, g.207264.CDS.237, g.207264.CDS.615, g.207264.CDS.2699, g.207264.CDS.521, g.207264.CDS.2101, g.207264.CDS.3227, g.207264.CDS.481, g.207264.CDS.531, g.207264.CDS.1142, g.207264.CDS.3207

Subsystem: NAD metabolism